One subsystem of 2093856.3 (emmamglass/ProbioticsAndWomensHealth), a genome-scale metabolic model of Butyricimonas faecalis: 7 reactions and 8 genes.
The model file names no subsystems; reactions are grouped by the subsystem or pathway that their identifiers have in BiGG, VMH, KEGG or MetaCyc, so a group may be only a fragment of its pathway.
Gene identifiers with a prefix, such as buy:D8S85_17145, appear to be sequence matches in KEGG and can belong to other species.

1. Glycerone-Phosphate Phosphate-Lyase (Methylglyoxal-Forming), EC 4.2.3.3
   Glycerone-phosphate -> 2-Oxopropanal + Phosphate  (cytosol)
   Genes: buy:D8S85_17145

2. R02528, EC 1.1.1.-
   NADPH + H+ + 2-Oxopropanal <-> Acetol + NADP  (cytosol)
   Genes: buy:D8S85_03365

3. 2-oxobutanoate:ferredoxin 2-oxidoreductase (CoA-propanoylating), EC 1.2.7.1, 1.2.7.2
   2-Oxobutyrate + CoA + 2 Oxidizedferredoxin <-> CO2 + H+ + Propionyl-CoA + 2 Reducedferredoxin  (cytosol)
   Genes: ttn:TTX_2035

4. PTAALT-RXN, EC 2.3.1.-, 2.3.1.222, 2.3.1.8
   Phosphate + Propionyl-CoA <-> Propionyl phosphate + CoA  (cytosol)
   Genes: buy:D8S85_03400

5. ATP:propanoate phosphotransferase, EC 2.7.2.1, 2.7.2.15
   ATP + Propionate <-> ADP + Propionyl phosphate  (cytosol)
   Genes: buy:D8S85_03405

6. Propanoate:CoA ligase (ADP-forming), EC 6.2.1.13
   Propionate + ATP + CoA <-> ADP + Phosphate + Propionyl-CoA  (cytosol)
   Genes: tlt:OCC_11562

7. Acetoacetyl-CoA:acetate CoA-transferase, EC 2.8.3.-, 2.8.3.8
   Acetate + Acetoacetyl-CoA <-> Acetyl-CoA + Acetoacetate  (cytosol)
   Genes: buy:D8S85_10255 or buy:D8S85_10205

Subsystem: Propanoate metabolism